Pyrimidine salvage in Allosaccharopolyspora coralli E2A

Genome GCF_009664835.1 (Actinomycetota); 9 of 11 orthologous groups present.

- Cdd, Cytidine deaminase (COG0295; EC 3.5.4.5): GIY23_RS11285 (WP_228717663.1, 212 aa), GIY23_RS19350 (WP_154077960.1, 127 aa)
- SsnA, Cytosine deaminase (COG0402; EC 3.5.4.1): GIY23_RS11860 (WP_154076711.1, 464 aa), GIY23_RS18495 (WP_154077822.1, 439 aa), GIY23_RS22045 (WP_154078400.1, 445 aa)
- Upp, Uracil phosphoribosyltransferase (COG0035; EC 2.4.2.9): GIY23_RS19305 (WP_154077952.1, 207 aa)
- PyrR, Uracil phosphoribosyltransferase (COG2065; EC 2.4.2.9): GIY23_RS09205 (WP_154076266.1, 195 aa)
- Udk, Uridine kinase (COG0572; EC 2.7.1.48): GIY23_RS01105 (WP_228717666.1, 192 aa), GIY23_RS09740 (WP_154076356.1, 208 aa)
- DeoA, Thymidine phosphorylase (COG0213; EC 2.4.2.4): GIY23_RS19345 (WP_154077959.1, 429 aa)
- NrdB, Ribonucleotide reductase beta subunit (COG0208; EC 1.17.4.1): GIY23_RS02475 (WP_154075179.1, 320 aa), GIY23_RS05655 (WP_154075689.1, 357 aa)
- NrdA, Ribonucleotide reductase alpha subunit (COG0209; EC 1.17.4.1): GIY23_RS05660 (WP_187352037.1, 938 aa), GIY23_RS07935 (WP_154076054.1, 946 aa)
- URH1, Pyrimidine-specific ribonucleoside hydrolase (COG1957; EC 3.2.2.8): GIY23_RS01435 (WP_154075005.1, 321 aa), GIY23_RS12270 (WP_154076782.1, 327 aa)
Not found in this genome: Tdk (COG1435), Udp (COG2820)
